Organism: Capsicum annuum
Source: MapMan bin assignment (PLAZA 5.0)

NC2 regulator heterodimer (4):
CAN.G280.1, CAN.G587.71, CAN.G134.33, CAN.G781.4

MapMan bin: RNA biosynthesis > RNA polymerase II-dependent transcription > transcription initiation > TATA box-binding protein (TBP) regulation
Identifier: 15.3.3.6
Parent bin: RNA biosynthesis > RNA polymerase II-dependent transcription > transcription initiation
Child terms with annotated genes: RNA biosynthesis > RNA polymerase II-dependent transcription > transcription initiation > TATA box-binding protein (TBP) regulation > NC2 regulator heterodimer (4)
